A KEGG organism pathway
Organism: Akkermansia muciniphila (Prokaryotes > Bacteria > Verrucomicrobiota > Akkermansia)
Derived from the reference map by orthology, which does not show that the pathway is active here.

## Reaction sequence 1
(1) 5-(2-Hydroxyethyl)-4-methylthiazole => 4-Methyl-5-(2-phosphooxyethyl)thiazole. ATP + 5-(2-Hydroxyethyl)-4-methylthiazole <=> ADP + 4-Methyl-5-(2-phosphooxyethyl)thiazole (R04448, EC 2.7.1.50). Catalysed by hydroxyethylthiazole kinase: Amuc_2016.
(2) New starting compound: 4-Amino-5-hydroxymethyl-2-methylpyrimidine => 4-Amino-2-methyl-5-(phosphooxymethyl)pyrimidine. ATP + 4-Amino-5-hydroxymethyl-2-methylpyrimidine <=> ADP + 4-Amino-2-methyl-5-(phosphooxymethyl)pyrimidine (R03471, EC 2.7.1.49). Catalysed by hydroxymethylpyrimidine/phosphomethylpyrimidine kinase: Amuc_0223.
(3) 4-Amino-2-methyl-5-(phosphooxymethyl)pyrimidine => 4-Amino-5-hydroxymethyl-2-methylpyrimidine diphosphate. ATP + 4-Amino-2-methyl-5-(phosphooxymethyl)pyrimidine <=> ADP + 4-Amino-5-hydroxymethyl-2-methylpyrimidine diphosphate (R04509, EC 2.7.4.7). Catalysed by hydroxymethylpyrimidine/phosphomethylpyrimidine kinase: Amuc_0223.
(4) 4-Amino-5-hydroxymethyl-2-methylpyrimidine diphosphate + 4-Methyl-5-(2-phosphooxyethyl)thiazole => Thiamin monophosphate. 4-Amino-5-hydroxymethyl-2-methylpyrimidine diphosphate + 4-Methyl-5-(2-phosphooxyethyl)thiazole <=> Diphosphate + Thiamin monophosphate (R03223, EC 2.5.1.3). Catalysed by thiamine-phosphate pyrophosphorylase: Amuc_0376, Amuc_2015.

## Reaction sequence 2 (genes listed for only part of it)
(1) Sulfur-carrier protein => Adenylyl-[sulfur-carrier protein]. Reaction R07459. No gene is listed for this step.
(2) Adenylyl-[sulfur-carrier protein] => Thiocarboxy-[sulfur-carrier protein]. Reaction R07461. No gene is listed for this step.
(3) New starting compound: L-Tyrosine => Iminoglycine. L-Tyrosine + S-Adenosyl-L-methionine + Reduced acceptor <=> Iminoglycine + 4-Cresol + 5'-Deoxyadenosine + L-Methionine + Acceptor (R10246, EC 4.1.99.19). Catalysed by 2-iminoacetate synthase: Amuc_1117.
(4) 1-Deoxy-D-xylulose 5-phosphate + Iminoglycine + Thiocarboxy-[sulfur-carrier protein] => 2-[(2R,5Z)-2-Carboxy-4-methylthiazol-5(2H)-ylidene]ethyl phosphate. 1-Deoxy-D-xylulose 5-phosphate + Iminoglycine + Thiocarboxy-[sulfur-carrier protein] <=> 2-[(2R,5Z)-2-Carboxy-4-methylthiazol-5(2H)-ylidene]ethyl phosphate + Sulfur-carrier protein + 2 H2O (R10247, EC 2.8.1.10). Catalysed by thiazole synthase: Amuc_0716.
(5) 2-[(2R,5Z)-2-Carboxy-4-methylthiazol-5(2H)-ylidene]ethyl phosphate => 2-(2-Carboxy-4-methylthiazol-5-yl)ethyl phosphate. Reaction R09977. No gene is listed for this step.
(6) New starting compound: Aminoimidazole ribotide => 4-Amino-2-methyl-5-(phosphooxymethyl)pyrimidine. Aminoimidazole ribotide + S-Adenosyl-L-methionine <=> 4-Amino-2-methyl-5-(phosphooxymethyl)pyrimidine + 5'-Deoxyadenosine + L-Methionine + Formate + CO (R03472, EC 4.1.99.17). Catalysed by phosphomethylpyrimidine synthase: Amuc_1840.
(7) 4-Amino-2-methyl-5-(phosphooxymethyl)pyrimidine => 4-Amino-5-hydroxymethyl-2-methylpyrimidine diphosphate. Reaction R04509 (Amuc_0223), as in step 3 of reaction sequence 1.
(8) 4-Amino-5-hydroxymethyl-2-methylpyrimidine diphosphate + 2-(2-Carboxy-4-methylthiazol-5-yl)ethyl phosphate => Thiamin monophosphate. 4-Amino-5-hydroxymethyl-2-methylpyrimidine diphosphate + 2-(2-Carboxy-4-methylthiazol-5-yl)ethyl phosphate <=> Thiamin monophosphate + Diphosphate + CO2 (R10712, EC 2.5.1.3). Catalysed by thiamine-phosphate pyrophosphorylase: Amuc_0376, Amuc_2015.
(9) Thiamin monophosphate => Thiamin diphosphate. ATP + Thiamin monophosphate <=> ADP + Thiamin diphosphate (R00617, EC 2.7.4.16). Catalysed by thiamine-monophosphate kinase: Amuc_0592.

## Further reactions
  Thiamin monophosphate => Thiamine. Thiamin monophosphate + H2O <=> Thiamine + Orthophosphate (R02135, EC 3.1.3.1, 3.1.3.100). Catalysed by alkaline phosphatase: Amuc_0870; ribosome biogenesis GTPase / thiamine phosphate phosphatase: Amuc_0472.
  Thiamin diphosphate => Thiamin monophosphate. Thiamin diphosphate + H2O <=> Thiamin monophosphate + Orthophosphate (R00615, EC 3.6.1.-). Catalysed by ribosome biogenesis GTPase / thiamine phosphate phosphatase: Amuc_0472.
  Thiamin diphosphate => Thiamin triphosphate. Thiamin diphosphate + ADP <=> Thiamin triphosphate + AMP (R11319, EC 2.7.4.3). Catalysed by adenylate kinase: Amuc_0934.
  D-Glyceraldehyde 3-phosphate + Pyruvate => 1-Deoxy-D-xylulose 5-phosphate. Pyruvate + D-Glyceraldehyde 3-phosphate <=> 1-Deoxy-D-xylulose 5-phosphate + CO2 (R05636, EC 2.2.1.7). Catalysed by 1-deoxy-D-xylulose-5-phosphate synthase: Amuc_0315.
  [Enzyme]-cysteine + L-Cysteine => [Enzyme]-S-sulfanylcysteine. [Enzyme]-cysteine + L-Cysteine <=> [Enzyme]-S-sulfanylcysteine + L-Alanine (R07460, EC 2.8.1.7). Catalysed by cysteine desulfurase: Amuc_0470.

This pathway is Thiamine metabolism - Akkermansia muciniphila.
KEGG pathway amu00730
Class: Metabolism > Metabolism of cofactors and vitamins

## Modules complete in this genome
  Thiamine salvage pathway, HMP/HET => TMP (M00899)
